Pyruvate oxidation in Neoehrlichia mikurensis

Genome GCF_024299005.1 (Alphaproteobacteria); 3 of 10 orthologous groups present.

- AcoB, Pyruvate/2-oxoglutarate/acetoin dehydrogenase complex, dehydrogenase (E1) component, beta subunit (COG0022; EC 1.2.4.1): LUA81_RS02430 (WP_218194358.1, 335 aa)
- AceF, Pyruvate/2-oxoglutarate dehydrogenase complex, dihydrolipoamide acyltransferase (E2) component (COG0508; EC 2.3.1.12): LUA81_RS01470 (WP_218193745.1, 399 aa), LUA81_RS02300 (WP_218213928.1, 413 aa)
- AcoA, TPP-dependent pyruvate or acetoin dehydrogenase subunit alpha (COG1071; EC 1.2.4.1): LUA81_RS01205 (WP_218193786.1, 325 aa)
Not found in this genome: PorA (COG0674), PorB (COG1013), PorG (COG1014), PorD (COG1144), PflD (COG1882), AceE (COG2609), PDC1 (COG3961)
